Protein translocation > endoplasmic reticulum > GET post-translational insertion system > GET4-GET5 scaffold subcomplex > component SGT2
Aegilops tauschii, MapMan bin assignment (PLAZA 5.0)

Identifier: 23.3.2.3.2
Parent bin: Protein translocation > endoplasmic reticulum > GET post-translational insertion system > GET4-GET5 scaffold subcomplex

Genes assigned to this bin (1):
- AET2Gv21284400
